Organism: Lacrimispora algidixylanolytica. Proteins placed by automatic annotation (unreviewed entries).

Sub-pathway: spermidine from putrescine
Step 1 of 1: spermidine synthase (EC 2.5.1.16). Genes: speE (BET01_20495, A0A419T1W9)
  S-adenosyl 3-(methylsulfanyl)propylamine + putrescine = S-methyl-5'-thioadenosine + spermidine + H(+) [RHEA:12721]

Pathway: spermidine biosynthesis (amine and polyamine biosynthesis) in Lacrimispora algidixylanolytica.
